# Cobalamin transport and metabolism - Pseudomonas germanica
KEGG pathway pgf04980
Organism: Pseudomonas germanica (Prokaryotes > Bacteria > other Gammaproteobacteria > Pseudomonas)
Derived from the reference map by orthology, which does not show that the pathway is active here.
Only part of this genome's gene assignments is listed here.
Class: Organismal Systems > Digestive system

## Genes
- metH (J0G10_17540): 5-methyltetrahydrofolate--homocysteine methyltransferase [K00548; EC 2.1.1.13]
